L-methionine biosynthesis via de novo pathway in Aestuariirhabdus litorea

Class: Amino-acid biosynthesis. Proteins placed by automatic annotation (unreviewed entries).

Sub-pathway: L-homoserine from L-aspartate
Step 1 of 3: aspartate kinase (EC 2.7.2.4). Genes: D0544_08370 (A0A3P3VQK1)
  L-aspartate + ATP = 4-phospho-L-aspartate + ADP [RHEA:23776]
Step 2 of 3: aspartate-semialdehyde dehydrogenase (EC 1.2.1.11). Genes: asd (D0544_07545, A0A3P3VRJ0)
  L-aspartate 4-semialdehyde + phosphate + NADP(+) = 4-phospho-L-aspartate + NADPH + H(+) [RHEA:24284]
Step 3 of 3: homoserine dehydrogenase (EC 1.1.1.3). Genes: D0544_09215 (A0A3P3VTD9)
  L-homoserine + NAD(+) = L-aspartate 4-semialdehyde + NADH + H(+) [RHEA:15757]

Sub-pathway: O-succinyl-L-homoserine from L-homoserine
Step 1 of 1: homoserine O-succinyltransferase (EC 2.3.1.46). Genes: metXS (D0544_12660, A0A3P3VJZ3)
  L-homoserine + succinyl-CoA = O-succinyl-L-homoserine + CoA [RHEA:22008]

Sub-pathway: L-homocysteine from O-succinyl-L-homoserine
Step 1 of 1. Genes: metZ (D0544_07490, A0A3P3VTA9)
  O-succinyl-L-homoserine + hydrogen sulfide = L-homocysteine + succinate [RHEA:27826]

Sub-pathway: L-methionine from L-homocysteine (MetH route)
Step 1 of 1: methionine synthase (EC 2.1.1.13). Genes: D0544_07250 (A0A3P3VT67)
  (6S)-5-methyl-5,6,7,8-tetrahydrofolate + L-homocysteine = (6S)-5,6,7,8-tetrahydrofolate + L-methionine [RHEA:11172]
